A KEGG organism pathway
Organism: Chlamydotis macqueenii (Macqueen's bustard) (Eukaryotes > Animals > Birds > other Neoaves)
Genes are placed on KEGG's reference pathway by orthology. The organism may not use every step.

Reactions
* 1-Methylxanthine => 1-Methyluric acid. 1-Methylxanthine + H2O + Oxygen <=> 1-Methyluric acid + Hydrogen peroxide (R07942, EC 1.17.3.2). Catalysed by xanthine dehydrogenase/oxidase: XDH (104481248).
* 1,3,7-Trimethyluric acid => 3,6,8-Trimethylallantoin. 1,3,7-Trimethyluric acid + Oxygen + 2 H2O <=> 3,6,8-Trimethylallantoin + CO2 + Hydrogen peroxide (R07981, EC 1.7.3.3). Catalysed by urate oxidase: 104487562.
* 1,7-Dimethylxanthine <=> 5-Acetylamino-6-formylamino-3-methyluracil (R07940, EC 2.3.1.5). Catalysed by arylamine N-acetyltransferase: 104479291, 104479292, 104479293.
* 1,7-Dimethylxanthine => 1,7-Dimethyluric acid. 1,7-Dimethylxanthine + Oxygen + H2O <=> 1,7-Dimethyluric acid + Hydrogen peroxide (R07977, EC 1.17.3.2). Catalysed by xanthine dehydrogenase/oxidase: XDH.
* Theobromine => 3,7-Dimethyluric acid. Theobromine + H2O + Oxygen <=> 3,7-Dimethyluric acid + Hydrogen peroxide (R07978, EC 1.17.3.2). Catalysed by xanthine dehydrogenase/oxidase: XDH.
* 7-Methylxanthine => 7-Methyluric acid. 7-Methylxanthine + Oxygen + H2O <=> 7-Methyluric acid + Hydrogen peroxide (R07979, EC 1.17.3.2). Catalysed by xanthine dehydrogenase/oxidase: XDH.

This pathway is Caffeine metabolism - Chlamydotis macqueenii (Macqueen's bustard).
KEGG pathway cmac00232
Class: Metabolism > Biosynthesis of other secondary metabolites
